Transport in Pseudobacteroides cellulosolvens ATCC 35603 DSM 2933
Subsystem of EMBL GEMs Pseudobacteroides cellulosolvens ATCC 35603 DSM 2933, a genome-scale metabolic model of Pseudobacteroides cellulosolvens ATCC 35603 DSM 2933. It holds 58 reactions and 57 genes.
The model file names no subsystems; reactions are grouped by the subsystem or pathway that their identifiers have in BiGG, VMH, KEGG or MetaCyc, so a group may be only a fragment of its pathway.

1. 3  CMP transport in via proton symport
   3'-cmp [extracellular space] + H+ [extracellular space] ⇌ H+ [cytosol] + 3'-cmp [cytosol]

2. 5 Methylthio D ribose transport inout via proton symport
   5-Methylthio-D-ribose [extracellular space] + H+ [extracellular space] ⇌ 5-Methylthio-D-ribose [cytosol] + H+ [cytosol]

3. L-alanine transport via ABC system
   ATP [cytosol] + H2O [cytosol] + L-Alanine [extracellular space] → ADP [cytosol] + L-Alanine [cytosol] + H+ [cytosol] + Phosphate [cytosol]
   Genes: WP_036942033.1 and WP_036942036.1 and WP_036942039.1 and WP_036942042.1 and WP_081926940.1

4. ARB Dabc
   ATP [cytosol] + H2O [cytosol] + D Arabinose [extracellular space] → ADP [cytosol] + H+ [cytosol] + Phosphate [cytosol] + D Arabinose [cytosol]

5. L-arabinose transport via proton symport
   L-Arabinose [extracellular space] + H+ [extracellular space] ⇌ L-Arabinose [cytosol] + H+ [cytosol]

6. Beta Alanine transport in via proton symport
   Beta-Alanine [extracellular space] + H+ [extracellular space] → Beta-Alanine [cytosol] + H+ [cytosol]
   Genes: WP_036944444.1

7. Calcium efflux  via ABC system, EC 3.6.3, 3.6.3.8
   ATP [cytosol] + Calcium [cytosol] + H2O [cytosol] → ADP [cytosol] + H+ [cytosol] + Phosphate [cytosol] + Calcium [extracellular space]
   Genes: WP_050754067.1

8. Calcium transport inout via proton antiporter
   Calcium [cytosol] + H+ [extracellular space] ⇌ H+ [cytosol] + Calcium [extracellular space]
   Genes: WP_036936355.1

9. Cadmium transport out via ABC system, EC 3.6.3.46
   ATP [cytosol] + Cadmium [cytosol] + H2O [cytosol] → ADP [cytosol] + H+ [cytosol] + Phosphate [cytosol] + Cadmium [extracellular space]
   Genes: WP_036935649.1

10. Choline sulfate transport in via ABC system
   ATP [cytosol] + H2O [cytosol] + Choline sulfate [extracellular space] → ADP [cytosol] + H+ [cytosol] + Phosphate [cytosol] + Choline sulfate [cytosol]

11. Citrate transport in via Ni complex
   Citrate [extracellular space] + H+ [extracellular space] + Nickel [extracellular space] → Citrate [cytosol] + H+ [cytosol] + Nickel [cytosol]

12. Chromate transport out via proton antiport
   H+ [extracellular space] + Chromate [cytosol] → H+ [cytosol] + Chromate [extracellular space]

13. Copper export via ATPase, EC 3.6.3.4
   ATP [cytosol] + Cu2+ [cytosol] + H2O [cytosol] → ADP [cytosol] + H+ [cytosol] + Phosphate [cytosol] + Cu2+ [extracellular space]
   Genes: WP_036939134.1

14. Dipeptide transport via ABC system  cgly
   ATP [cytosol] + H2O [cytosol] + Cys-Gly [extracellular space] → ADP [cytosol] + Cys-Gly [cytosol] + H+ [cytosol] + Phosphate [cytosol]

15. Ethanesulfonate transport via ABC system
   ATP [cytosol] + H2O [cytosol] + Ethanesulfonate [extracellular space] → ADP [cytosol] + H+ [cytosol] + Phosphate [cytosol] + Ethanesulfonate [cytosol]

16. Iron (II) transport via ABC system
   ATP [cytosol] + H2O [cytosol] + Fe2+ [extracellular space] → ADP [cytosol] + Fe2+ [cytosol] + H+ [cytosol] + Phosphate [cytosol]
   Genes: WP_036938827.1 or WP_036946509.1 or (WP_036938997.1 and WP_036939194.1)

17. Iron (III) transport via ABC system, EC 3.6.3.30
   ATP [cytosol] + H2O [cytosol] + Fe3+ [extracellular space] → ADP [cytosol] + Fe3+ [cytosol] + H+ [cytosol] + Phosphate [cytosol]
   Genes: (WP_036935720.1 and WP_036935722.1 and WP_050752996.1) or (WP_036935720.1 and WP_036946405.1 and WP_050752996.1) or (WP_036935722.1 and WP_036946408.1 and WP_050752996.1) or (WP_036935722.1 and WP_050752996.1 and WP_081927340.1) or (WP_036946405.1 and WP_036946408.1 and WP_050752996.1) or (WP_036946405.1 and WP_050752996.1 and WP_081927340.1)

18. Iron  III  dicitrate transport via ABC system
   ATP [cytosol] + H2O [cytosol] + 2 Citrate [extracellular space] + Fe3+ [extracellular space] → ADP [cytosol] + 2 Citrate [cytosol] + Fe3+ [cytosol] + H+ [cytosol] + Phosphate [cytosol]
   Genes: WP_036935502.1 and WP_036935967.1 and WP_050752996.1

19. D-fructose transport via PEP:Pyr PTS
   Phosphoenolpyruvate [cytosol] + D-Fructose [extracellular space] → D-Fructose 1-phosphate [cytosol] + Pyruvate [cytosol]

20. Galactitol transport via PEP:Pyr PTS
   Phosphoenolpyruvate [cytosol] + Galactitol [extracellular space] → Galactitol 1-phosphate [cytosol] + Pyruvate [cytosol]

21. Glucan transport via ATP transporter
   ATP [cytosol] + H2O [cytosol] + Beta-1,3/1,4-glucan (Barley, n=6, Glc beta1->3,4 Glc) [extracellular space] → ADP [cytosol] + H+ [cytosol] + Phosphate [cytosol] + Beta-1,3/1,4-glucan (Barley, n=6, Glc beta1->3,4 Glc) [cytosol]

22. Glucan transport via ATP transporter
   ATP [cytosol] + H2O [cytosol] + Beta-1,3/1,4-glucan (Barley, n=4, Glc beta1->3,4 Glc) [extracellular space] → ADP [cytosol] + H+ [cytosol] + Phosphate [cytosol] + Beta-1,3/1,4-glucan (Barley, n=4, Glc beta1->3,4 Glc) [cytosol]

23. Glycine betaine transport via ABC system
   ATP [cytosol] + H2O [cytosol] + Glycine betaine [extracellular space] → ADP [cytosol] + Glycine betaine [cytosol] + H+ [cytosol] + Phosphate [cytosol]
   Genes: WP_036945762.1 and WP_036945764.1 and WP_081927275.1

24. Glycine betaine transport via proton symport, reversible
   Glycine betaine [extracellular space] + H+ [extracellular space] ⇌ Glycine betaine [cytosol] + H+ [cytosol]

25. L histidine reversible transport via proton symport
   H+ [extracellular space] + L-Histidine [extracellular space] ⇌ H+ [cytosol] + L-Histidine [cytosol]
   Genes: WP_036944444.1

26. Indoleacetaldehyde transport  extracellular
   Indole 3 acetaldehyde [cytosol] ⇌ Indole 3 acetaldehyde [extracellular space]

27. L-isoleucine transport via ABC system
   ATP [cytosol] + H2O [cytosol] + L-Isoleucine [extracellular space] → ADP [cytosol] + H+ [cytosol] + L-Isoleucine [cytosol] + Phosphate [cytosol]
   Genes: WP_036942033.1 and WP_036942036.1 and WP_036942039.1 and WP_036942042.1 and WP_081926940.1

28. Potassium transport via uniport (facilitated diffusion)
   Potassium [extracellular space] → Potassium [cytosol]
   Genes: WP_081927396.1

29. L-leucine transport via ABC system
   ATP [cytosol] + H2O [cytosol] + L-Leucine [extracellular space] → ADP [cytosol] + H+ [cytosol] + L-Leucine [cytosol] + Phosphate [cytosol]
   Genes: WP_036942033.1 and WP_036942036.1 and WP_036942039.1 and WP_036942042.1 and WP_081926940.1

30. Laminoribiose transport via ABC-transporter
   ATP [cytosol] + H2O [cytosol] + Laminaribiose [extracellular space] → ADP [cytosol] + H+ [cytosol] + Phosphate [cytosol] + Laminaribiose [cytosol]

31. Maltose transport via ABC system, EC 3.6.3.19
   ATP [cytosol] + H2O [cytosol] + Maltose [extracellular space] → ADP [cytosol] + H+ [cytosol] + Maltose [cytosol] + Phosphate [cytosol]
   Genes: WP_036939088.1 and WP_036947136.1 and WP_081927398.1

32. Mannotetraose transport via ABC transporter
   ATP [cytosol] + H2O [cytosol] + Mannotetraose [extracellular space] → ADP [cytosol] + H+ [cytosol] + Phosphate [cytosol] + Mannotetraose [cytosol]

33. Magnesium transport via ABC system, EC 3.6.3.2
   ATP [cytosol] + H2O [cytosol] + Magnesium [extracellular space] → ADP [cytosol] + H+ [cytosol] + Magnesium [cytosol] + Phosphate [cytosol]
   Genes: WP_036935778.1

34. Magnesium transport in/out via permease (no H+)
   Magnesium [extracellular space] → Magnesium [cytosol]
   Genes: WP_036941668.1 or WP_036944352.1

35. Manganese transport via ABC system, EC 3.6.3.35
   ATP [cytosol] + H2O [cytosol] + Mn2+ [extracellular space] → ADP [cytosol] + H+ [cytosol] + Mn2+ [cytosol] + Phosphate [cytosol]
   Genes: WP_036935528.1 and WP_036935532.1 and WP_036937535.1

36. Manganese transport in via proton symport
   H+ [extracellular space] + Mn2+ [extracellular space] → H+ [cytosol] + Mn2+ [cytosol]
   Genes: WP_036938051.1

37. Ammonia ireversible transport (periplasm)
   H+ [periplasm] + Ammonium [periplasm] → H+ [cytosol] + Ammonium [cytosol]
   Genes: WP_036935653.1 or WP_081927376.1

38. O-antigen unit (O5) translocase
   H+ [periplasm] + Undecaprenyl diphosphate galactose-rhamnose-mannose-abequose-acetyl [cytosol] → H+ [cytosol] + Undecaprenyl diphosphate galactose-rhamnose-mannose-abequose-acetyl [periplasm]

39. O-antigen unit (O5) translocase
   Undecaprenyl diphosphate galactose-rhamnose-mannose-abequose-acetyl [periplasm] → Undecaprenyl diphosphate galactose-rhamnose-mannose-abequose-acetyl [extracellular space]

40. Octadecanoate transport via proton symport
   H+ [periplasm] + Octadecanoate (n-C18:0) [periplasm] → H+ [cytosol] + Octadecanoate (n-C18:0) [cytosol]

41. PACt2r
   H+ [extracellular space] + Phenylacetic acid [extracellular space] ⇌ H+ [cytosol] + Phenylacetic acid [cytosol]

42. Phosphate transport via ABC system, EC 3.6.3.27
   ATP [cytosol] + H2O [cytosol] + Phosphate [extracellular space] → ADP [cytosol] + H+ [cytosol] + 2 Phosphate [cytosol]
   Genes: WP_036935272.1 or (WP_036935270.1 and WP_036935765.1 and WP_036944722.1 and WP_036944759.1 and WP_050753470.1)

43. L-proline transport via ABC system
   ATP [cytosol] + H2O [cytosol] + L-Proline [extracellular space] → ADP [cytosol] + H+ [cytosol] + Phosphate [cytosol] + L-Proline [cytosol]
   Genes: WP_036945762.1 and WP_036945764.1 and WP_081927275.1

44. D-ribose transport via ABC system, EC 3.6.3.17
   ATP [cytosol] + H2O [cytosol] + D-Ribose [extracellular space] → ADP [cytosol] + H+ [cytosol] + Phosphate [cytosol] + D-Ribose [cytosol]
   Genes: WP_036941999.1 and WP_036942001.1 and WP_050753498.1 and WP_081926936.1

45. Sulfate transport in via proton symport
   H+ [extracellular space] + Sulfate [extracellular space] → H+ [cytosol] + Sulfate [cytosol]
   Genes: WP_036941128.1

46. Sulfur diffusion
   Sulfur [extracellular space] ⇌ Sulfur [cytosol]
   Genes: none (spontaneous)

47. Tartrate/succinate antiporter
   Succinate [cytosol] + L-tartrate [extracellular space] ⇌ L-tartrate [cytosol] + Succinate [extracellular space]

48. L-valine transport via ABC system
   ATP [cytosol] + H2O [cytosol] + L-Valine [extracellular space] → ADP [cytosol] + H+ [cytosol] + Phosphate [cytosol] + L-Valine [cytosol]
   Genes: WP_036942033.1 and WP_036942036.1 and WP_036942039.1 and WP_036942042.1 and WP_081926940.1

49. Xylotriose ABC transport
   ATP [cytosol] + H2O [cytosol] + Xylotriose [extracellular space] → ADP [cytosol] + H+ [cytosol] + Phosphate [cytosol] + Xylotriose [cytosol]

50. Oligo-xylan ABC transport
   ATP [cytosol] + H2O [cytosol] + Xylan (4 backbone units, 1 glcur side chain) [extracellular space] → ADP [cytosol] + H+ [cytosol] + Phosphate [cytosol] + Xylan (4 backbone units, 1 glcur side chain) [cytosol]

51. Xylobiose ABC transport
   ATP [cytosol] + H2O [cytosol] + Xylobiose [extracellular space] → ADP [cytosol] + H+ [cytosol] + Phosphate [cytosol] + Xylobiose [cytosol]

52. Zinc transport via ABC system, EC 3.6.3.5
   ATP [cytosol] + H2O [cytosol] + Zinc [extracellular space] → ADP [cytosol] + H+ [cytosol] + Phosphate [cytosol] + Zinc [cytosol]
   Genes: WP_036935528.1 and WP_036935532.1 and WP_036937535.1

53. Cobalt transport via ABC system
   ATP [cytosol] + H2O [cytosol] + Co2+ [extracellular space] → ADP [cytosol] + Co2+ [cytosol] + H+ [cytosol] + Phosphate [cytosol]
   Genes: (WP_036939072.1 and WP_036939074.1 and WP_036939076.1) or (WP_036945046.1 and WP_036945047.1 and WP_036945048.1)

54. Cobalt (Co+2) transport via diffusion (extracellular to cytoplasm)
   Co2+ [cytosol] ⇌ Co2+ [extracellular space]
   Genes: WP_036941668.1

55. Formate transport in via proton symport
   Formate [extracellular space] + H+ [extracellular space] → Formate [cytosol] + H+ [cytosol]
   Genes: WP_036944430.1

56. Formate transport via diffusion
   Formate [cytosol] → Formate [extracellular space]
   Genes: WP_036944430.1

57. Nitrite transport in via proton symport, reversible
   H+ [extracellular space] + Nitrite [extracellular space] ⇌ H+ [cytosol] + Nitrite [cytosol]
   Genes: WP_050753680.1

58. Nitrite transport out via proton antiport
   Nitrite [cytosol] + H+ [extracellular space] → H+ [cytosol] + Nitrite [extracellular space]
   Genes: WP_050753680.1

Genes: WP_036942033.1, WP_036942036.1, WP_036942039.1, WP_036942042.1, WP_081926940.1, WP_036944444.1, WP_050754067.1, WP_036936355.1, WP_036935649.1, WP_036939072.1, WP_036939074.1, WP_036939076.1, WP_036945046.1, WP_036945047.1, WP_036945048.1, WP_036941668.1, WP_036939134.1, WP_036938827.1, WP_036946509.1, WP_036938997.1, WP_036939194.1, WP_036935720.1, WP_036935722.1, WP_050752996.1, WP_036946405.1, WP_036946408.1, WP_081927340.1, WP_036935502.1, WP_036935967.1, WP_036944430.1, WP_036945762.1, WP_036945764.1, WP_081927275.1, WP_081927396.1, WP_036939088.1, WP_036947136.1, WP_081927398.1, WP_036935778.1, WP_036944352.1, WP_036935528.1, WP_036935532.1, WP_036937535.1, WP_036938051.1, WP_036935653.1, WP_081927376.1, WP_050753680.1, WP_036935272.1, WP_036935270.1, WP_036935765.1, WP_036944722.1, WP_036944759.1, WP_050753470.1, WP_036941999.1, WP_036942001.1, WP_050753498.1, WP_081926936.1, WP_036941128.1